1891644.4 (emmamglass/ProbioticsAndWomensHealth): Methane metabolism
Organism: Epidermidibacterium keratini
14 reactions and 27 genes.
The model file names no subsystems; reactions are grouped by the subsystem or pathway that their identifiers have in BiGG, VMH, KEGG or MetaCyc, so a group may be only a fragment of its pathway.
Gene identifiers with a prefix, such as mmz:MmarC7_0746, appear to be sequence matches in KEGG and can belong to other species.

reaction | equation | compartment | EC | gene rule | PMID
rxn33380_c: carbon-monoxide,water:ferredoxin oxidoreductase | Reducedferredoxin + CO2 + 3 H+ <=> CO + Oxidizedferredoxin + H2O | cytosol | 1.2.7.4 | mmz:MmarC7_0746 | -
rxn15964_c: 5,10-methylenetetrahydromethanopterin:glycine hydroxymethyltransferase | H4MPT + L-Serine <=> 5,10-Methylenetetrahydromethanopterin + H2O + Glycine | cytosol | 2.1.2.-, 2.1.2.1 | eke:EK0264_17645 | -
rxn03085_c: 5,10-Methylenetetrahydromethanopterin:coenzyme-F420 oxidoreductase | Reduced coenzyme F420 + 5,10-Methylenetetrahydromethanopterin <=> Coenzyme F420 + 5-Methyl-H4MPT + H+ | cytosol | 1.5.98.2, 1.5.99.11 | nev:NTE_01814 or cej:GC089_00780 or fal:FRAAL4875 or myv:G155_01495 or salr:FQU85_03600 or npe:Natpe_0251 or eke:EK0264_07735 or mhas:MHAS_00010 or cceu:CBR64_10955 or ast:Asulf_02156 | -
rxn33750_c: Formate dehydrogenase (NADP+) | Formate + NADP => NADPH + CO2 | cytosol | 1.17.1.10, 1.2.1.43 | gpi:GPICK_13835 | -
rxn38970_c: RXN-2962 | S-(Hydroxymethyl)glutathione + NAD <=> S-Formylglutathione + NADH + H+ | cytosol | 1.-.-.-, 1.1.1.284 | msm:MSMEG_6616 or myn:MyAD_23420 or toy:FO059_07865 or mdu:MDUV_50370 | -
rxn16234_c: GTP:2-phospho-L-lactate guanylyltransferase | (2S)-2-(phosphonatooxy)propanoate + GTP <=> lactyl-(2)-diphospho-(5')-guanosine + PPi | cytosol | 2.7.7.68 | eke:EK0264_16945 | -
rxn16235_c: (2S)-Lactyl-2-Diphospho-5'-Guanosine:7,8-Didemethyl-8-Hydroxy-5-Deazariboflavin Lactylphosphotransferase | 7,8-didemethyl-8-hydroxy-5-deazariboflavin + lactyl-(2)-diphospho-(5')-guanosine => 10-[(2S,3S,4R)-5-{[(1S)-1-carboxylatoethyl phosphonato]oxy}-2,3,4-trihydroxypentyl]-8-hydroxy- 2,4-dioxo-2H,3H,4H,10H-pyrimido[4,5-b]quinolin-3-ide + H+ + GMP | cytosol | 2.7.8.28 | bsol:FSW04_11720 or eke:EK0264_15480 | -
rxn16236_c: L-glutamate:coenzyme F420-0 ligase (GDP-forming) | 10-[(2S,3S,4R)-5-{[(1S)-1-carboxylatoethyl phosphonato]oxy}-2,3,4-trihydroxypentyl]-8-hydroxy- 2,4-dioxo-2H,3H,4H,10H-pyrimido[4,5-b]quinolin-3-ide + L-Glutamate + GTP => Coenzyme F420-1 + Phosphate + GDP + H+ | cytosol | 6.3.2.31 | rxy:Rxyl_0973 or eke:EK0264_15475 | -
rxn16237_c: L-glutamate:coenzyme F420-1 ligase (GDP-forming) | Coenzyme F420-1 + L-Glutamate + GTP => Phosphate + GDP + H+ + Coenzyme F420 | cytosol | 6.3.2.34 | rxy:Rxyl_0973 or eke:EK0264_15475 | -
rxn16233_c: 4-hydroxyphenylpyruvate:5-amino-6-(D-ribitylamino)uracil 4-hydroxybenzyltransferase | H2O + 2 S-Adenosyl-L-methionine + p-hydroxyphenylpyruvate + 4--1-D-Ribitylamino-5-aminouracil => 2 5'-Deoxyadenosine + 7,8-didemethyl-8-hydroxy-5-deazariboflavin + NH3 + 2 L-Methionine + 3 H+ + Oxalate | cytosol | 2.5.1.77 | alo:CRK57346 | -
rxn01160_c: Methylamine:L-glutamate N-methyltransferase | L-Glutamate + Methanamine <=> N-Methyl-L-glutamate + NH3 | cytosol | 2.1.1.21 | tvr:TVD_07390 | -
rxn03126_c: Coenzyme B:coenzyme M:methanophenazine oxidoreductase | CoM-S-S-CoB + Dihydromethanophenazine <=> HTP + Methanophenazine + CoM | cytosol | 1.8.98.1 | fls:GLV81_13430 | -
rxn31335_c: Fructose-Bisphosphate Aldolase, Putative | Glycerone-phosphate + Glyceraldehyde3-phosphate <=> D-fructose-1,6-bisphosphate | cytosol | 4.1.2.13 | eke:EK0264_07115 | -
rxn31218_c: Fructose-1,6-Bisphosphatase, Putative / D-Fructose-1,6-Bisphosphate 1-Phosphohydrolase, Putative / Fbpase, Putative | D-fructose-1,6-bisphosphate + H2O <=> Phosphate + D-fructose-6-phosphate | cytosol | 3.1.3.11 | eke:EK0264_04865 | -

Genes: mmz:MmarC7_0746, eke:EK0264_17645, gpi:GPICK_13835, msm:MSMEG_6616, myn:MyAD_23420, toy:FO059_07865, mdu:MDUV_50370, eke:EK0264_04865, nev:NTE_01814, cej:GC089_00780, fal:FRAAL4875, myv:G155_01495, salr:FQU85_03600, npe:Natpe_0251, eke:EK0264_07735, mhas:MHAS_00010, cceu:CBR64_10955, ast:Asulf_02156, eke:EK0264_16945, rxy:Rxyl_0973, eke:EK0264_15475, alo:CRK57346, bsol:FSW04_11720, eke:EK0264_15480, tvr:TVD_07390, fls:GLV81_13430, eke:EK0264_07115